Vitamin B6 metabolism - Terrabacter sp. C0L_2
KEGG pathway ted00750
Organism: Terrabacter sp. C0L_2 (Prokaryotes > Bacteria > Actinomycetota > Terrabacter)
Derived from the reference map by orthology, which does not show that the pathway is active here.
Class: Metabolism > Metabolism of cofactors and vitamins

## Reactions
* 2-Oxo-3-hydroxy-4-phosphobutanoate <=> O-Phospho-4-hydroxy-L-threonine. O-Phospho-4-hydroxy-L-threonine + 2-Oxoglutarate <=> 2-Oxo-3-hydroxy-4-phosphobutanoate + L-Glutamate (R05085, EC 2.6.1.52). Catalysed by phosphoserine aminotransferase: serC (U5C87_09565).
* Pyridoxine phosphate => Pyridoxal phosphate. Pyridoxine phosphate + Oxygen <=> Hydrogen peroxide + Pyridoxal phosphate (R00278, EC 1.4.3.5). Catalysed by pyridoxamine 5'-phosphate oxidase: pdxH (U5C87_09595).
* D-Ribose 5-phosphate + D-Glyceraldehyde 3-phosphate + L-Glutamine => Pyridoxal phosphate. D-Ribose 5-phosphate + D-Glyceraldehyde 3-phosphate + L-Glutamine <=> Pyridoxal phosphate + L-Glutamate + 3 H2O + Orthophosphate (R10089, EC 4.3.3.6). Catalysed by pyridoxal 5'-phosphate synthase pdxS subunit: pdxS (U5C87_15105); pyridoxal 5'-phosphate synthase pdxT subunit: pdxT (U5C87_15095).
* O-Phospho-4-hydroxy-L-threonine => 4-Hydroxy-L-threonine. O-Phospho-4-hydroxy-L-threonine + H2O <=> 4-Hydroxy-L-threonine + Orthophosphate (R05086, EC 4.2.3.1). Catalysed by threonine synthase: thrC (U5C87_20025).
* Pyridoxine <=> Pyridoxal. Pyridoxine + NADP+ <=> Pyridoxal + NADPH + H+ (R01708, EC 1.1.1.65). Catalysed by pyridoxine 4-dehydrogenase: U5C87_06660, U5C87_08220.
* Pyridoxal => Pyridoxal phosphate. ATP + Pyridoxal <=> ADP + Pyridoxal phosphate (R00174, EC 2.7.1.35). Catalysed by pyridoxine kinase: pdxY (U5C87_05825).
* Pyridoxine <=> Pyridoxal. Pyridoxine + Oxygen <=> Pyridoxal + Hydrogen peroxide (R01711, EC 1.4.3.5). Catalysed by pyridoxamine 5'-phosphate oxidase: pdxH.
* Pyridoxine => Pyridoxine phosphate. ATP + Pyridoxine <=> ADP + Pyridoxine phosphate (R01909, EC 2.7.1.35). Catalysed by pyridoxine kinase: pdxY.
* Pyridoxamine phosphate => Pyridoxal phosphate. Pyridoxamine phosphate + H2O + Oxygen <=> Pyridoxal phosphate + Ammonia + Hydrogen peroxide (R00277, EC 1.4.3.5). Catalysed by pyridoxamine 5'-phosphate oxidase: pdxH.
* Pyridoxamine <=> Pyridoxal. Pyridoxamine + H2O + Oxygen <=> Pyridoxal + Ammonia + Hydrogen peroxide (R01710, EC 1.4.3.5). Catalysed by pyridoxamine 5'-phosphate oxidase: pdxH.
* Pyridoxamine => Pyridoxamine phosphate. ATP + Pyridoxamine <=> ADP + Pyridoxamine phosphate (R02493, EC 2.7.1.35). Catalysed by pyridoxine kinase: pdxY.

## Modules complete in this genome
* Pyridoxal phosphate biosynthesis, R5P + glyceraldehyde-3P + glutamine => pyridoxal-P (M00916)
